Organism: Trifolium pratense
Source: MapMan bin assignment (PLAZA 5.0)

Genes assigned to this bin (1):
- TPR.G4065

MapMan bin: Carbohydrate metabolism > oligosaccharide metabolism > stachyose synthase
Identifier: 3.4.3
Parent bin: Carbohydrate metabolism > oligosaccharide metabolism
